Purine metabolism in Synergistetes bacterium SGP1
Subsystem of Path2Models BMID000000142730, a genome-scale metabolic model of Synergistetes bacterium SGP1. It holds 47 reactions and 32 genes.
The model assigns no subsystems; reactions are grouped by the KEGG pathway of their KEGG reaction, so a group may be only a fragment of its pathway. Arrows are two-way because the pipeline did not curate directions.

1. ATP:pyruvate 2-O-phosphotransferase (MNXR4545_i), EC 2.7.1.40
   pyruvate + ATP <=> H(+) + ADP + phosphoenolpyruvate  (intracellular)
   Genes: SY1_21020

2. GTP:pyruvate 2-O-phosphotransferase (MNXR59149_i), EC 2.7.1.40
   H(+) + pyruvate + GTP <=> H(+) + GDP(2-) + phosphoenolpyruvate  (intracellular)
   Genes: SY1_21020

3. IMP:L-aspartate ligase (GDP-forming) (MNXR54990_i), EC 6.3.4.4
   H(+) + IMP(2-) + L-aspartate(1-) + GTP <=> 2 H(+) + GDP(2-) + N(6)-(1,2-dicarboxylatoethyl)-AMP(4-) + phosphate  (intracellular)
   Genes: SY1_22570

4. ATP:GMP phosphotransferase (MNXR55568_i), EC 2.7.4.8
   H(+) + GMP(3-) + ATP <=> GDP(2-) + ADP  (intracellular)
   Genes: SY1_13080

5. ATP:GDP phosphotransferase (MNXR55757_i), EC 2.7.4.6, 2.7.4.8
   H(+) + GTP + ADP <=> ATP + GDP(2-)  (intracellular)
   Genes: SY1_21020

6. dGTP:pyruvate 2-O-phosphotransferase (MNXR59293_i), EC 2.7.1.40
   pyruvate + dGTP(3-) <=> H(+) + dGDP + phosphoenolpyruvate  (intracellular)
   Genes: SY1_21020

7. ATP:dGMP phosphotransferase (MNXR55214_i), EC 2.7.4.12, 2.7.4.8
   dGDP + ADP <=> ATP + dGMP(2-)  (intracellular)
   Genes: SY1_13080

8. 2'-Deoxyguanosine 5'-triphosphate diphosphohydrolase (MNXR3894_i), EC 3.5.4.25, 3.6.1.-, 3.6.1.19, 3.6.1.23, 3.6.1.55, 3.6.1.56
   H2O + dGTP(3-) <=> H(+) + diphosphate(3-) + dGMP(2-)  (intracellular)
   Genes: SY1_18040

9. ATP:polynucleotide adenylyltransferase (MNXR59150_i), EC 2.7.7.19, 2.7.7.48, 2.7.7.6
   ATP + A 3'-phosphopolynucleotide <=> diphosphate(3-) + A 3'-phosphopolynucleotide  (intracellular)
   Genes: SY1_08590 or SY1_23610 or SY1_23620

10. GTP:RNA guanylyltransferase (DNA-directed) (MNXR59156_i), EC 2.7.7.48, 2.7.7.6
   A 3'-phosphopolynucleotide + GTP <=> diphosphate(3-) + A 3'-phosphopolynucleotide  (intracellular)
   Genes: SY1_08590 or SY1_23610 or SY1_23620

11. Deoxyadenosine 5'-triphosphate:DNA deoxynucleotidyltransferase (DNA-directed) (MNXR14582_i), EC 2.7.7.7
   diphosphate(3-) + DNA <=> dATP + DNA  (intracellular)
   Genes: SY1_17190 or SY1_17380 or SY1_21000 or SY1_21010

12. 2'-Deoxyadenosine 5'-triphosphate:oxydized-thioredoxin 2'-oxidoreductase (MNXR4645_i), EC 1.17.4.2
   thioredoxin + ATP <=> thioredoxin disulfide + H2O + dATP  (intracellular)
   Genes: SY1_17350

13. dATP:pyruvate 2-O-phosphotransferase (MNXR59224_i), EC 2.7.1.40
   pyruvate + dATP <=> H(+) + dADP + phosphoenolpyruvate  (intracellular)
   Genes: SY1_21020

14. ATP:dAMP phosphotransferase (MNXR55198_i), EC 2.7.4.11, 2.7.4.3
   dADP + ADP <=> ATP + dAMP  (intracellular)
   Genes: SY1_08650

15. ATP:dADP phosphotransferase (MNXR55765_i), EC 2.7.4.6
   ATP + dADP <=> dATP + ADP  (intracellular)
   Genes: SY1_21020

16. 2'-Deoxyguanosine 5'-triphosphate:oxydized-thioredoxin 2'-oxidoreductase (MNXR4647_i), EC 1.17.4.2
   thioredoxin + GTP <=> thioredoxin disulfide + H2O + dGTP(3-)  (intracellular)
   Genes: SY1_17350

17. Deoxyguanosine 5'-triphosphate:DNA deoxynucleotidyltransferase (DNA-directed) (MNXR14583_i), EC 2.7.7.7
   diphosphate(3-) + DNA <=> dGTP(3-) + DNA  (intracellular)
   Genes: SY1_17190 or SY1_17380 or SY1_21000 or SY1_21010

18. ATP:dGDP phosphotransferase (MNXR55762_i), EC 2.7.4.6
   H(+) + ATP + dGDP <=> dGTP(3-) + ADP  (intracellular)
   Genes: SY1_21020

19. IMP:diphosphate phospho-D-ribosyltransferase (MNXR55640_i), EC 2.4.2.8
   hypoxanthine + 5-phosphoribosyl diphosphate <=> diphosphate(3-) + IMP(2-)  (intracellular)
   Genes: SY1_07050

20. IMP:NAD+ oxidoreductase (MNXR3100_i), EC 1.1.1.205
   H(+) + NADH(2-) + 5'-xanthylate(2-) <=> IMP(2-) + H2O + NAD(+)  (intracellular)
   Genes: SY1_15340

21. Inosine 5'-triphosphate pyrophosphohydrolase (MNXR3904_i), EC 3.6.1.-, 3.6.1.19, 3.6.1.8
   H2O + ITP(3-) <=> H(+) + diphosphate(3-) + IMP(2-)  (intracellular)
   Genes: SY1_18040

22. 5'-Inosinate phosphoribohydrolase (MNXR56494_i), EC 3.2.2.12
   hypoxanthine + D-ribose 5-phosphate <=> IMP(2-) + H2O  (intracellular)
   Genes: SY1_07050

23. XMP:pyrophosphate phosphoribosyltransferase (MNXR56050_i), EC 2.4.2.22, 2.4.2.8
   9H-xanthine + 5-phosphoribosyl diphosphate <=> diphosphate(3-) + 5'-xanthylate(2-)  (intracellular)
   Genes: SY1_07050

24. GMP:diphosphate 5-phospho-alpha-D-ribosyltransferase (MNXR55611_i), EC 2.4.2.22, 2.4.2.7, 2.4.2.8
   guanine + 5-phosphoribosyl diphosphate <=> diphosphate(3-) + GMP(3-)  (intracellular)
   Genes: SY1_07050

25. GTP diphosphohydrolase (diphosphate-forming) (MNXR3897_i), EC 3.5.4.25, 3.6.1.19, 3.6.1.55, 3.6.1.8, 3.6.1.9
   H2O + GTP <=> H(+) + diphosphate(3-) + GMP(3-)  (intracellular)
   Genes: SY1_18040

26. XTP pyrophosphohydrolase (MNXR3896_i), EC 3.6.1.-, 3.6.1.19
   H(+) + diphosphate(3-) + 5'-xanthylate(2-) <=> XTP(3-) + H2O  (intracellular)
   Genes: SY1_18040

27. 2'-Deoxyinosine-5'-triphosphate pyrophosphohydrolase (MNXR55792_i), EC 3.6.1.-, 3.6.1.19
   dITP + H2O <=> H(+) + diphosphate(3-) + dIMP  (intracellular)
   Genes: SY1_18040

28. ATP:D-ribose-5-phosphate diphosphotransferase (MNXR55861_i), EC 2.7.6.1
   H(+) + AMP + 5-phosphoribosyl diphosphate <=> ATP + D-ribose 5-phosphate  (intracellular)
   Genes: SY1_00530

29. D-Ribose 1,5-phosphomutase (MNXR55844_i), EC 5.4.2.2, 5.4.2.7
   alpha-D-ribose 1-phosphate(2-) <=> D-ribose 5-phosphate  (intracellular)
   Genes: SY1_23220

30. ADP-ribose ribophosphohydrolase (MNXR54983_i), EC 3.6.1.-, 3.6.1.13, 3.6.1.21, 3.6.1.53
   H2O + ADP-D-ribose <=> 2 H(+) + AMP + D-ribose 5-phosphate  (intracellular)
   Genes: SY1_12400

31. 1-(5-Phosphoribosyl)-5-amino-4-carboxyimidazole:L-aspartate ligase (ADP-forming) (MNXR4425_i), EC 6.3.2.6
   H(+) + (2S)-2-[5-amino-1-(5-O-phosphonato-beta-D-ribosyl)imidazole-4-carboxamido]succinate + ADP + phosphate <=> ATP + L-aspartate(1-) + 5-amino-1-(5-phosphonato-D-ribosyl)imidazole-4-carboxylate  (intracellular)
   Genes: SY1_01320

32. ATP:AMP phosphotransferase (MNXR479_i), EC 2.7.4.3
   AMP + ATP <=> 2 ADP  (intracellular)
   Genes: SY1_08650

33. Adenosine:phosphate alpha-D-ribosyltransferase (MNXR4522_i), EC 2.4.2.1, 2.4.2.28
   adenosine + phosphate <=> adenine + alpha-D-ribose 1-phosphate(2-)  (intracellular)
   Genes: SY1_11580

34. Adenine aminohydrolase (MNXR473_i), EC 3.5.4.2
   H(+) + adenine + H2O <=> NH4(+) + hypoxanthine  (intracellular)
   Genes: SY1_18740

35. Deoxyinosine:orthophosphate ribosyltransferase (MNXR4527_i), EC 2.4.2.1, 2.4.2.4
   hypoxanthine + 2-deoxy-alpha-D-ribose 1-phosphate(2-) <=> phosphate + 2'-deoxyinosine  (intracellular)
   Genes: SY1_11580

36. inosine:phosphate alpha-D-ribosyltransferase (MNXR4526_i), EC 2.4.2.1, 2.4.2.15, 2.4.2.44
   hypoxanthine + alpha-D-ribose 1-phosphate(2-) <=> inosine + phosphate  (intracellular)
   Genes: SY1_11580

37. Deoxyadenosine:orthophosphate ribosyltransferase (MNXR4523_i), EC 2.4.2.1, 2.4.2.4
   adenine + 2-deoxy-alpha-D-ribose 1-phosphate(2-) <=> 2'-deoxyadenosine + phosphate  (intracellular)
   Genes: SY1_11580

38. Adenosine ribohydrolase (MNXR56080_i), EC 3.2.2.1, 3.2.2.7, 3.2.2.8
   H2O + adenosine <=> adenine + beta-D-ribose  (intracellular)
   Genes: SY1_11580

39. Xanthosine:orthophosphate ribosyltransferase (MNXR4528_i), EC 2.4.2.-, 2.4.2.1
   9H-xanthine + alpha-D-ribose 1-phosphate(2-) <=> xanthosine + phosphate  (intracellular)
   Genes: SY1_11580

40. guanosine:phosphate alpha-D-ribosyltransferase (MNXR4524_i), EC 2.4.2.1, 2.4.2.15
   guanine + alpha-D-ribose 1-phosphate(2-) <=> guanosine + phosphate  (intracellular)
   Genes: SY1_11580

41. Deoxyguanosine:orthophosphate ribosyltransferase (MNXR4525_i), EC 2.4.2.1, 2.4.2.4
   guanine + 2-deoxy-alpha-D-ribose 1-phosphate(2-) <=> 2'-deoxyguanosine + phosphate  (intracellular)
   Genes: SY1_11580

42. guanosine 3'-diphosphate 5'-triphosphate 5'-phosphohydrolase (MNXR55609_i), EC 3.6.1.11, 3.6.1.40
   2 H(+) + guanosine 3',5'-bis(diphosphate) + phosphate <=> H(+) + guanosine 3'-diphosphate 5'-triphosphate + H2O  (intracellular)
   Genes: SY1_00740

43. ATP:GTP 3'-diphosphotransferase (MNXR55610_i), EC 2.7.6.5
   H(+) + AMP + guanosine 3'-diphosphate 5'-triphosphate <=> ATP + GTP  (intracellular)
   Genes: SY1_14050

44. ATP phosphohydrolase (MNXR892_i), EC 3.6.3.6
   H2O + ATP <=> H(+) + ADP + phosphate  (intracellular)
   Genes: SY1_07320 or SY1_07350 or SY1_07360 or SY1_07370 or SY1_07380 or SY1_07390 or SY1_07400 or SY1_07410

45. ATP:ADP phosphatransferase (MNXR883_i), EC 2.4.2.12, 2.7.4.6, 3.6.4.10
   ATP + ADP <=> ATP + ADP  (intracellular)
   Genes: SY1_21020

46. 10-Formyltetrahydrofolate:5'-phosphoribosylglycinamide formyltransferase (MNXR2551_i), EC 2.1.2.2
   H(+) + N(2)-formyl-N(1)-(5-phospho-D-ribosyl)glycinamide(2-) + (6S)-5,6,7,8-tetrahydrofolate <=> 10-formyltetrahydrofolate(2-) + N(1)-(5-phospho-D-ribosyl)glycinamide(1-)  (intracellular)
   Genes: SY1_22780

47. 10-Formyltetrahydrofolate:5'-phosphoribosyl-5-amino-4-imidazolecarboxamide formyltransferase (MNXR588_i), EC 2.1.2.3
   10-formyltetrahydrofolate(2-) + 5-amino-1-(5-phospho-D-ribosyl)imidazole-4-carboxamide(2-) <=> 5-formamido-1-(5-phospho-D-ribosyl)imidazole-4-carboxamide(2-) + (6S)-5,6,7,8-tetrahydrofolate  (intracellular)
   Genes: SY1_22780